Ubiquinone and other terpenoid-quinone biosynthesis in unclassified Clostridiales 2 (metagenomic species pangenome msp_1855)
Subsystem of Gut microbiome atlas model msp_1855, a genome-scale metabolic model of unclassified Clostridiales 2 (metagenomic species pangenome msp_1855). It holds 9 reactions.
The model file names no subsystems; reactions are grouped by the subsystem or pathway that their identifiers have in BiGG, VMH, KEGG or MetaCyc, so a group may be only a fragment of its pathway.

1. L-Tyrosine:2-oxoglutarate aminotransferase, EC 2.6.1.1, 2.6.1.1, 2.6.1.9, 2.6.1.5, 2.6.1.57, 2.6.1.9
   2-Oxoglutarate + L-Tyrosine <-> L-Glutamate + p-hydroxyphenylpyruvate  (cytosol)

2. 4-Hydroxyphenylpyruvate:oxygen oxidoreductase, EC 1.13.11.27
   O2 + p-hydroxyphenylpyruvate -> CO2 + Homogentisate  (cytosol)

3. O-Succinylbenzoate:CoA ligase (AMP-forming), EC 6.2.1.26
   ATP + CoA + H+ + Succinylbenzoate -> PPi + AMP + Succinylbenzoyl-CoA  (cytosol)

4. 2-octaprenyl-6-hydroxyphenol methylase, EC 2.1.1.64
   S-Adenosyl-L-methionine + 2-Octaprenyl-6-hydroxyphenol -> S-Adenosyl-homocysteine + H+ + 2-Octaprenyl-6-methoxyphenol  (cytosol)

5. 3-demethylubiquinone-9 3-o-methyltransferase, EC 2.1.1.64
   S-Adenosyl-L-methionine + 2-Octaprenyl-3-methyl-5-hydroxy-6-methoxy-1,4-benzoquinone <-> S-Adenosyl-homocysteine + Ubiquinone-8  (cytosol)

6. S-adenosyl-L-methionine:3-polyprenylcatechol 1-O-methyltransferase, EC 2.1.1.-
   S-Adenosyl-L-methionine + 3-Polyprenylcatechol <-> S-Adenosyl-homocysteine + 2-Polyprenyl-6-methoxyphenol  (cytosol)

7. rxn03397, EC 2.1.1.-
   S-Adenosyl-L-methionine + 2-Octaprenyl-6-methoxy-1,4-benzoquinone -> S-Adenosyl-homocysteine + H+ + 2-Octaprenyl-3-methyl-6-methoxy-1,4-benzoquinone  (cytosol)

8. rxn04674, EC 2.1.1.-
   S-Adenosyl-L-methionine + Demethylphylloquinone -> S-Adenosyl-homocysteine + H+ + Vitamin K1  (cytosol)

9. s-adenosylmethione:2-demethylmenaquinol methyltransferase, EC 2.1.1.-
   S-Adenosyl-L-methionine + H+ + 2dmmq7 -> S-Adenosyl-homocysteine + mql7  (cytosol)